Gut microbiome atlas model msp_0867: Methane metabolism
Organism: unclassified Clostridiales 5 (metagenomic species pangenome msp_0867)
8 reactions.
The model file names no subsystems; reactions are grouped by the subsystem or pathway that their identifiers have in BiGG, VMH, KEGG or MetaCyc, so a group may be only a fragment of its pathway.

- D-arabino-6-Phospho-hex-3-ulose <-> D-fructose-6-phosphate in the cytosol. rxn03644 (EC 5.-.-.-), no gene assigned.
- ATP + D-fructose-6-phosphate -> ADP + D-fructose-1,6-bisphosphate in the cytosol. ATP:D-fructose-6-phosphate 1-phosphotransferase (EC 2.7.1.11), no gene assigned.
- H2O + D-fructose-1,6-bisphosphate -> Phosphate + H+ + D-fructose-6-phosphate in the cytosol. D-Fructose-1,6-bisphosphate 1-phosphohydrolase (EC 3.1.3.11), no gene assigned.
- D-fructose-1,6-bisphosphate <-> Glycerone-phosphate + Glyceraldehyde3-phosphate in the cytosol. D-Fructose-1,6-bisphosphate D-glyceraldehyde-3-phosphate-lyase (EC 4.1.2.13), no gene assigned.
- NAD + S-(Hydroxymethyl)glutathione -> NADH + H+ + S-Formylglutathione in the cytosol. S-(hydroxymethyl)glutathione dehydrogenase (EC 1.1.1.284), no gene assigned.
- Coenzyme F420 + H2 -> Reduced coenzyme F420 in the cytosol. Hydrogen:(acceptor) oxidoreductase (EC 1.12.98.1), no gene assigned.
- H2O + CO + Oxidizedferredoxin <-> CO2 + 3 H+ + Reducedferredoxin in the cytosol. carbon-monoxide,water:ferredoxin oxidoreductase (EC 1.2.7.4), no gene assigned.
- H2O + Formylmethanofuran <-> Formate + Methanofuran in the cytosol. rxn07849 (EC 1.2.99.5), no gene assigned.